# Glycosaminoglycan degradation - Lycorma delicatula (spotted lanternfly)
KEGG pathway lda00531
Organism: Lycorma delicatula (spotted lanternfly) (Eukaryotes > Animals > Insects > other Insecta)
Genes are placed on KEGG's reference pathway by orthology. The organism may not use every step.
Only part of this genome's gene assignments is listed here.
Class: Metabolism > Glycan biosynthesis and metabolism

## Heparan sulfate degradation (module M00078, partly present)
Step 1: Heparan sulfate <=> (GlcA)2 (GlcN)1 (GlcNAc)1 (LIdoA)1 (S)4. Reaction R07811.
Step 2: (GlcA)2 (GlcN)1 (GlcNAc)1 (LIdoA)1 (S)4 => (GlcA)2 (GlcN)1 (GlcNAc)1 (LIdoA)1 (S)3. G13034 + H2O <=> G13035 + Sulfate (R07812, EC 3.1.6.13). Catalysed by iduronate 2-sulfatase: Ids (142319304).
Step 3: (GlcA)2 (GlcN)1 (GlcNAc)1 (LIdoA)1 (S)3 => (GlcA)2 (GlcN)1 (GlcNAc)1 (S)3. G13035 + H2O <=> G13036 + L-Iduronic acid (R07813, EC 3.2.1.76). Catalysed by L-iduronidase: Idua (142325427).
Step 4: (GlcA)2 (GlcN)1 (GlcNAc)1 (S)3 => (GlcA)2 (GlcN)1 (GlcNAc)1 (S)2. G13036 + H2O <=> G13037 + Sulfate (R07814, EC 3.10.1.1). Catalysed by N-sulfoglucosamine sulfohydrolase: Sgsh (142319603).
Step 5: (GlcA)2 (GlcN)1 (GlcNAc)1 (S)2 => (GlcA)2 (GlcNAc)2 (S)2. Acetyl-CoA + G13037 <=> CoA + G13038 (R07815, EC 2.3.1.78). Catalysed by heparan-alpha-glucosaminide N-acetyltransferase: Hgsnat (142322037), 142322225.
Step 6: (GlcA)2 (GlcNAc)2 (S)2 => (GlcA)2 (GlcNAc)1 (S)2. G13038 + H2O <=> G13039 + N-Acetyl-D-glucosamine (R07816, EC 3.2.1.50). Catalysed by alpha-N-acetylglucosaminidase: Naglu (142325649).
Step 7: (GlcA)2 (GlcNAc)1 (S)2 => (GlcA)2 (GlcNAc)1 (S)1. Reaction R07817.
Step 8: (GlcA)2 (GlcNAc)1 (S)1 => (GlcA)1 (GlcNAc)1 (S)1. Reaction R07818.
Step 9: (GlcA)1 (GlcNAc)1 (S)1 => (GlcA)1 (GlcNAc)1. G09660 + H2O <=> G02632 + Sulfate (R07819, EC 3.1.6.14). Catalysed by N-acetylglucosamine-6-sulfatase: 142323222.

## Dermatan sulfate degradation (module M00076, partly present)
Step 1: Dermatan sulfate => (GalNAc)2 (GlcA)1 (LIdoA)1 (S)3. Reaction R07820.
Step 2: (GalNAc)2 (GlcA)1 (LIdoA)1 (S)3 => (GalNAc)2 (GlcA)1 (LIdoA)1 (S)2. G13041 + H2O <=> G13042 + Sulfate (R07821, EC 3.1.6.13). Catalysed by iduronate 2-sulfatase: Ids.
Step 3: (GalNAc)2 (GlcA)1 (LIdoA)1 (S)2 => (GalNAc)2 (GlcA)1 (S)2. G13042 + H2O <=> G12336 + L-Iduronic acid (R07822, EC 3.2.1.76). Catalysed by L-iduronidase: Idua.
Step 4: (GalNAc)2 (GlcA)1 (S)2 => (GalNAc)2 (GlcA)1 (S)1. G12336 + H2O <=> G13043 + Sulfate (R07823, EC 3.1.6.12). Catalysed by arylsulfatase B: 142320183.
Step 5: (GalNAc)2 (GlcA)1 (S)1 => DWA-2. Reaction R07824.

## Further reactions
* (Gal)2 (GlcNAc)2 (S)2 => (Gal)1 (GlcNAc)2 (S)2. G01977 + H2O <=> G13073 + D-Galactose (R07807, EC 3.2.1.23). Catalysed by beta-galactosidase: Ect3 (142327310).
* (Gal)1 (GlcNAc)2 (S)2 => (Gal)1 (GlcNAc)2 (S)1. G13073 + H2O <=> G13074 + Sulfate (R07808, EC 3.1.6.14). Catalysed by N-acetylglucosamine-6-sulfatase: 142323222.
